DTDP-L-rhamnose biosynthesis in Varunaivibrio sulfuroxidans

Class: Carbohydrate biosynthesis. Proteins placed by automatic annotation (unreviewed entries).

Member: dTDP-4-dehydrorhamnose 3,5-epimerase (EC 5.1.3.13). Genes: EDD55_101323 (A0A4V2UP89)
  dTDP-4-dehydro-6-deoxy-alpha-D-glucose = dTDP-4-dehydro-beta-L-rhamnose [RHEA:16969]
